Organism: Trochodendron aralioides
Source: MapMan bin assignment (PLAZA 5.0)

Genes assigned to this bin (7):
TAR351G0001, TAR362G0465, TAR624G0232, TAR624G0304, TAR626G1577, TAR627G1053, TAR629G1844

MapMan bin: Phytohormone action > abscisic acid > biosynthesis > neoxanthin cleavage protein
Identifier: 11.1.1.4
Parent bin: Phytohormone action > abscisic acid > biosynthesis
